2763654.3 (emmamglass/ProbioticsAndWomensHealth): One carbon pool by folate
Organism: Luoshenia tenuis
15 reactions and 10 genes.
The model file names no subsystems; reactions are grouped by the subsystem or pathway that their identifiers have in BiGG, VMH, KEGG or MetaCyc, so a group may be only a fragment of its pathway.
Identifiers like tab:CIG75_18795 are KEGG genes, often of other species, which seem to stand in for this genome's matching genes.

reaction | equation | compartment | EC | gene rule | PMID
rxn32228_c: 5-Formyltetrahydrofolate Cyclo-Ligase | 5-Formyltetrahydrofolate + ATP -> 5-10-Methenyltetrahydrofolate + ADP + Phosphate | cytosol | 6.3.3.2 | tab:CIG75_18795 or rum:CK1_06990 | -
rxn35246_c: Methenyltetrahydrofolate Cyclohydrolase | H+ + 10-Formyltetrahydrofolate <-> H2O + 5-10-Methenyltetrahydrofolate | cytosol | 3.5.4.9 | cmiu:B1H56_03850 | -
rxn32777_c: Methylenetetrahydrofolate Dehydrogenase (Nadp+) | NADPH + 5-10-Methenyltetrahydrofolate <-> NADP + 5-10-Methylenetetrahydrofolate | cytosol | 1.5.1.5 | cmiu:B1H56_03850 | -
rxn35346_c: 5-Methyltetrahydrofolate:Nad+ Oxidoreductase | NADH + H+ + 5-10-Methylenetetrahydrofolate <-> NAD + 5-Methyltetrahydrofolate | cytosol | 1.5.1.20 | ibu:IB211_00200 | -
rxn31870_c: 5,10-methylenetetrahydrofolate reductase (FADH)-(NADP) | NADPH + H+ + 5-10-Methylenetetrahydrofolate <-> NADP + 5-Methyltetrahydrofolate | cytosol | 1.5.1.20 | ibu:IB211_00200 | -
rxn35343_c: N2-Formyl-N1-(5-phospho-D-ribosyl)glycinamide formyltransferase | 2 H+ + Tetrahydrofolate + N-Formyl-GAR <-> GAR + H2O + 5-10-Methenyltetrahydrofolate | cytosol | 2.1.2.2 | mas:Mahau_1631 | -
rxn24149_c: RXN-6321 | H+ + 5-Formyltetrahydrofolate -> H2O + 5-10-Methenyltetrahydrofolate | cytosol | 2.1.2.10 | dsl:Dacsa_3563 | -
rxn31923_c: Formate--Tetrahydrofolate Ligase | ATP + Formate + Tetrahydrofolate <-> 10-Formyltetrahydrofolate + ADP + Phosphate | cytosol | 6.3.4.3 | tki:TKV_c19930 | -
rxn30128_c: 10-Formyltetrahydrofolate:L-methionyl-tRNA N-formyltransferase | L-Methionyl-tRNA + 10-Formyltetrahydrofolate <-> N-Formylmethionyl-tRNA + H+ + Tetrahydrofolate | cytosol | 2.1.2.9 | tmr:Tmar_0918 or clb:Clo1100_1870 | -
rxn12649_c: 5,6,7,8-Tetrahydrofolate:Nadp+ Oxidoreductase | Folate + 2 NADPH + 2 H+ <-> 2 NADP + Tetrahydrofolate | cytosol | 1.5.1.3 | magq:MGMAQ_1565 | -
rxn30104_c: 5,6,7,8-tetrahydrofolate:NADP+ oxidoreductase | NADP + Tetrahydrofolate <-> NADPH + H+ + Dihydrofolate | cytosol | 1.5.1.3 | magq:MGMAQ_1565 | -
rxn01601_c: Dihydrofolate:NAD+ oxidoreductase | NAD + Dihydrofolate <-> NADH + H+ + Folate | cytosol | 1.5.1.3 | magq:MGMAQ_1565 | -
rxn14120_c: 5,6,7,8-Tetrahydrofolate:NAD+ oxidoreductase | 2 NAD + Tetrahydrofolate <-> 2 NADH + 2 H+ + Folate | cytosol | 1.5.1.3 | magq:MGMAQ_1565 | -
rxn01602_c: Dihydrofolate:NADP+ oxidoreductase | NADP + Dihydrofolate <-> NADPH + H+ + Folate | cytosol | 1.5.1.3 | magq:MGMAQ_1565 | -
rxn32434_c: 5,6,7,8-Tetrahydrofolate:NAD+ oxidoreductase | NADH + H+ + Dihydrofolate <-> NAD + Tetrahydrofolate | cytosol | 1.5.1.3 | magq:MGMAQ_1565 | -